One subsystem of Gut microbiome atlas model msp_0901, a genome-scale metabolic model of unclassified Blautia (metagenomic species pangenome msp_0901): 15 reactions.
The model file names no subsystems; reactions are grouped by the subsystem or pathway that their identifiers have in BiGG, VMH, KEGG or MetaCyc, so a group may be only a fragment of its pathway.

reaction | equation | compartment | EC | gene rule | PMID
2-Oxoglutaramate amidohydrolase | H2O + 2-Oxoglutaramate => NH3 + 2-Oxoglutarate | cytosol | 3.5.1.3 | - | -
L-Glutamate:NADP+ oxidoreductase (transaminating) | NADPH + 2-Oxoglutarate + L-Glutamine + H+ => NADP + 2 L-Glutamate | cytosol | 1.4.1.13 | - | -
L-Glutamate:ammonia ligase (ADP-forming) | ATP + NH3 + L-Glutamate => ADP + Phosphate + L-Glutamine + H+ | cytosol | 6.3.1.2 | - | -
L-Glutamine amidohydrolase | H2O + L-Glutamine => NH3 + L-Glutamate | cytosol | 3.5.1.2, 3.5.1.38, 6.3.5.5 | - | -
L-Alanine:2-oxoglutarate aminotransferase | 2-Oxoglutarate + L-Alanine <=> Pyruvate + L-Glutamate | cytosol | 2.6.1.2 | - | -
L-Aspartate:2-oxoglutarate aminotransferase | 2-Oxoglutarate + L-Aspartate <=> L-Glutamate + Oxaloacetate | cytosol | 2.6.1.1 | - | -
4-Aminobutanoate:2-oxoglutarate aminotransferase | 2-Oxoglutarate + GABA <=> L-Glutamate + 4-Oxobutanoate | cytosol | 2.6.1.19 | - | -
L-aspartate:L-glutamine amido-ligase (AMP-forming) | H2O + ATP + L-Aspartate + L-Glutamine => PPi + AMP + L-Glutamate + L-Asparagine | cytosol | 6.3.5.4 | - | -
L-Glutamine:D-fructose-6-phosphate aminotransferase (hexose | L-Glutamine + D-fructose-6-phosphate => L-Glutamate + D-Glucosamine phosphate | cytosol | 2.6.1.16 | - | -
L-Glutamate:NAD+ oxidoreductase (deaminating) | NADH + NH3 + 2-Oxoglutarate + H+ => H2O + NAD + L-Glutamate | cytosol | 1.4.1.2, 1.4.1.3, 1.4.1.4 | - | -
L-Glutamate:NADP+ oxidoreductase (deaminating) | NADPH + NH3 + 2-Oxoglutarate + H+ => H2O + NADP + L-Glutamate | cytosol | 1.4.1.3, 1.4.1.4 | - | -
2-Oxosuccinamate amidohydrolase | H2O + 2-Oxosuccinamate => NH3 + Oxaloacetate | cytosol | 3.5.1.3 | - | -
L-Aspartate ammonia-lyase | L-Aspartate => NH3 + Fumarate | cytosol | 3.5.1.38, 4.3.1.1 | - | -
L-Citrulline:L-aspartate ligase (AMP-forming) | ATP + L-Aspartate + Citrulline <=> PPi + AMP + L-Argininosuccinate | cytosol | 6.3.4.5 | - | -
N-(L-Argininosuccinate) arginie-lyase | L-Argininosuccinate => L-Arginine + Fumarate | cytosol | 4.3.2.1 | - | -

Subsystem: Alanine, aspartate and glutamate metabolism